# Biosynthesis of various siderophores - Streptomyces alboniger
KEGG pathway salw00975
Organism: Streptomyces alboniger (Prokaryotes > Bacteria > Actinomycetota > Streptomyces)
Projected from a reference pathway through KEGG orthologs, so not all of it need apply to this organism.
Class: Metabolism > Biosynthesis of other secondary metabolites

Deferoxamine biosynthesis, lysine => deferoxamine E/B (module M01053, complete in this genome)
(1) L-Lysine => Cadaverine. L-Lysine <=> Cadaverine + CO2 (R00462, EC 4.1.1.18). Catalysed by lysine decarboxylase: CP975_12495.
(2) Cadaverine => N-Hydroxycadaverine. Cadaverine + FADH2 + Oxygen <=> N-Hydroxycadaverine + FAD + H2O (R13598, EC 1.14.13.-). Catalysed by putrescine/cadaverine/1,3-diaminopropane N-hydroxylase: CP975_08715, CP975_12500.
(3) N-Hydroxycadaverine => N1-Hydroxy-N1-succinylcadaverine. N-Hydroxycadaverine + Succinyl-CoA <=> N1-Hydroxy-N1-succinylcadaverine + CoA (R13599, EC 2.3.1.-). Catalysed by hydroxycadaverine acyltransferase: CP975_12505.
(4) N1-Hydroxy-N1-succinylcadaverine => Desferrioxamine G1. 3 N1-Hydroxy-N1-succinylcadaverine + ATP <=> Desferrioxamine G1 + Diphosphate + AMP + H2O (R13601, EC 6.3.2.-). Catalysed by desferrioxamine E synthetase: CP975_12510.
(5) Desferrioxamine G1 => Desferrioxamine E. Desferrioxamine G1 + ATP <=> Desferrioxamine E + Diphosphate + AMP (R13602, EC 2.3.1.-). Catalysed by desferrioxamine E synthetase: CP975_12510.
(6) From the product of step 2: N-Hydroxycadaverine => N-Hydroxy-N-acetylcadaverine. N-Hydroxycadaverine + Acetyl-CoA <=> N-Hydroxy-N-acetylcadaverine + CoA (R13600). Catalysed by hydroxycadaverine acyltransferase: CP975_12505.
(7) N-Hydroxy-N-acetylcadaverine + N1-Hydroxy-N1-succinylcadaverine => Deferoxamine. Reaction R13603. No gene is listed for this step.

Further reactions
  O-Phospho-L-serine => N-[(2S)-2-Amino-2-carboxyethyl]-L-glutamate. O-Phospho-L-serine + L-Glutamate <=> N-[(2S)-2-Amino-2-carboxyethyl]-L-glutamate + Orthophosphate (R11705, EC 2.5.1.140). Catalysed by N-(2-amino-2-carboxyethyl)-L-glutamate synthase: CP975_00920.
  Links L-Aspartate 4-semialdehyde and L-2,4-Diaminobutanoate. L-Glutamate + L-Aspartate 4-semialdehyde <=> 2-Oxoglutarate + L-2,4-Diaminobutanoate (R06977, EC 2.6.1.76). Catalysed by diaminobutyrate-2-oxoglutarate transaminase: ectB (CP975_07885), CP975_26730.
  Links L-2,4-Diaminobutanoate and 1,3-Diaminopropane. L-2,4-Diaminobutanoate <=> 1,3-Diaminopropane + CO2 (R07650, EC 4.1.1.86). Catalysed by L-2,4-diaminobutyrate decarboxylase: CP975_08720.

Modules complete in this genome
  Deferoxamine biosynthesis, lysine => deferoxamine E/B (M01053)
